Redox homeostasis > thiol-based redox regulation > thioredoxin activities > Y-type thioredoxin
Zea mays, MapMan bin assignment (MapMan store resource 537)

Identifier: 10.4.3.6
Parent bin: Redox homeostasis > thiol-based redox regulation > thioredoxin activities

Genes assigned to this bin (1):
- LOC100382686 (putative thioredoxin superfamily protein)
